Organism: Tessaracoccus oleiagri. Proteins placed by automatic annotation (unreviewed entries).

Sub-pathway: 5-aminolevulinate from L-glutamyl-tRNA(Glu)
Step 1 of 2: glutamyl-tRNA reductase (EC 1.2.1.70). Genes: hemA (SAMN04488242_0102, A0A1G9H6J5)
  (S)-4-amino-5-oxopentanoate + tRNA(Glu) + NADP(+) = L-glutamyl-tRNA(Glu) + NADPH + H(+) [RHEA:12344]
Step 2 of 2: glutamate-1-semialdehyde 2,1-aminomutase (EC 5.4.3.8). Genes: hemL (SAMN04488242_0107, A0A1G9H6A8)
  (S)-4-amino-5-oxopentanoate = 5-aminolevulinate [RHEA:14265]

Sub-pathway: coproporphyrinogen-III from 5-aminolevulinate
Step 1 of 4: porphobilinogen synthase (EC 4.2.1.24). Genes: SAMN04488242_0106 (A0A1G9H6H1)
  2 5-aminolevulinate = porphobilinogen + 2 H2O + H(+) [RHEA:24064]
Step 4 of 4: uroporphyrinogen decarboxylase (EC 4.1.1.37). Genes: hemE (SAMN04488242_0103, A0A1G9H6D9)
  uroporphyrinogen III + 4 H(+) = coproporphyrinogen III + 4 CO2 [RHEA:19865]

Pathway: protoporphyrin-IX biosynthesis (porphyrin-containing compound metabolism) in Tessaracoccus oleiagri.
